7,8-dihydroneopterin triphosphate biosynthesis in Actinomadura syzygii

Class: Cofactor biosynthesis. Proteins placed by automatic annotation (unreviewed entries).

Sub-pathway: 7,8-dihydroneopterin triphosphate from GTP
Step 1 of 1: GTP cyclohydrolase I (EC 3.5.4.16). Genes: folE (FXF65_17610, A0A5D0UCB1)
  GTP + H2O = 7,8-dihydroneopterin 3'-triphosphate + formate + H(+) [RHEA:17473]
